Organism: Prunus persica. Proteins placed by automatic annotation (unreviewed entries).

Member: phosphoribulokinase (EC 2.7.1.19). Genes: PRUPE_5G024600 (M5WY11)
  D-ribulose 5-phosphate + ATP = D-ribulose 1,5-bisphosphate + ADP + H(+) [RHEA:19365]

Pathway: Calvin cycle (carbohydrate biosynthesis) in Prunus persica.
